Pathway: Carbon fixation pathways in prokaryotes - Pseudomonas danubii JDS02PS016
KEGG pathway pdan00720
Organism: Pseudomonas danubii JDS02PS016
Derived from the reference map by orthology, which does not show that the pathway is active here.
Only part of this genome's gene assignments is listed here.
Class: Metabolism > Energy metabolism

[Reactions]
  Acetyl-CoA => Malonyl-CoA. ATP + Acetyl-CoA + HCO3- <=> ADP + Orthophosphate + Malonyl-CoA (R00742, EC 6.4.1.2). Catalysed by acetyl-CoA carboxylase carboxyl transferase subunit beta: accD (PFZ56_15965).
  Phosphoenolpyruvate => Oxaloacetate. Orthophosphate + Oxaloacetate <=> H2O + Phosphoenolpyruvate + CO2 (R00345, EC 4.1.1.31). Catalysed by phosphoenolpyruvate carboxylase: ppc (PFZ56_11505).
  Succinate => Succinyl-CoA. ATP + Succinate + CoA <=> ADP + Orthophosphate + Succinyl-CoA (R00405, EC 6.2.1.5). Catalysed by succinyl-CoA synthetase alpha subunit: sucD (PFZ56_14395); succinyl-CoA synthetase beta subunit: sucC (PFZ56_14390).
  Isocitrate => cis-Aconitate. Isocitrate <=> cis-Aconitate + H2O (R01900, EC 4.2.1.3). Catalysed by aconitate hydratase 2 / 2-methylisocitrate dehydratase: acnB (PFZ56_18890).
  cis-Aconitate => Citrate. Citrate <=> cis-Aconitate + H2O (R01325, EC 4.2.1.3). Catalysed by aconitate hydratase 2 / 2-methylisocitrate dehydratase: acnB.
  10-Formyltetrahydrofolate => 5,10-Methenyltetrahydrofolate. 5,10-Methenyltetrahydrofolate + H2O <=> 10-Formyltetrahydrofolate + H+ (R01655, EC 3.5.4.9). Catalysed by methylenetetrahydrofolate dehydrogenase (NADP+) / methenyltetrahydrofolate cyclohydrolase: folD (PFZ56_25225).
  5,10-Methenyltetrahydrofolate => 5,10-Methylenetetrahydrofolate. 5,10-Methylenetetrahydrofolate + NADP+ <=> 5,10-Methenyltetrahydrofolate + NADPH (R01220, EC 1.5.1.5). Catalysed by methylenetetrahydrofolate dehydrogenase (NADP+) / methenyltetrahydrofolate cyclohydrolase: folD.
  Acetyl-CoA <=> Acetyl phosphate. Acetyl-CoA + Orthophosphate <=> CoA + Acetyl phosphate (R00230, EC 2.3.1.8). Catalysed by phosphate acetyltransferase: pta (PFZ56_10485).
